KDO(2)-lipid A biosynthesis in Vibrio ishigakensis

Class: Glycolipid biosynthesis. Proteins placed by automatic annotation (unreviewed entries).

Sub-pathway: KDO(2)-lipid A from CMP-3-deoxy-D-manno-octulosonate and lipid IV(A)
Step 4 of 4: acyl-Kdo2-lipid IVA acyltransferase (EC 2.3.1.243). Genes: lpxM (JCM19231_3815, A0A0B8NQY2)
  an alpha-Kdo-(2->4)-alpha-Kdo-(2->6)-(acyl)-lipid IVA + a fatty acyl-[ACP] = an alpha-Kdo-(2->4)-alpha-Kdo-(2->6)-lipid A + holo-[ACP] [RHEA:69400]

Not placed at a step:
Other members. Genes: acpP (JCM19231_1741, A0A0B8NSZ5)
